Flagellar assembly - Salinispira pacifica
KEGG pathway slr02040
Organism: Salinispira pacifica (Prokaryotes > Bacteria > Spirochaetota > Salinispira)
Genes are placed on KEGG's reference pathway by orthology. The organism may not use every step.
Class: Cellular Processes > Cell motility

## Genes
  L21SP2_1174: Flagellar hook-basal body complex protein FliE [K02408]
  L21SP2_1175: Flagellar M-ring protein FliF [K02409]
  L21SP2_1176: Flagellar motor switch protein FliG [K02410]
  L21SP2_1035: hypothetical protein [K02410]
  L21SP2_1178: Flagellar assembly protein FliH [K02411]
  L21SP2_1179: Flagellum-specific ATP synthase FliI [K02412; EC 7.4.2.8]
  L21SP2_1180: Flagellar protein FliJ [K02413]
  L21SP2_1190: hypothetical protein [K02415]
  L21SP2_1191: Flagellar motor switch protein FliM [K02416]
  L21SP2_2747: Flagellar motor switch protein FliM [K02416]
  L21SP2_2748: Flagellar motor switch protein FliN [K02417]
  L21SP2_1195: Flagellar biosynthesis protein FliP [K02419]
  L21SP2_1197: Flagellar biosynthesis protein FliQ [K02420]
  L21SP2_1198: Flagellar biosynthesis protein FliR [K02421]
  L21SP2_1200: Flagellar biosynthesis protein FlhA [K02400]
  L21SP2_1199: Flagellar biosynthesis protein FlhB [K02401]
  L21SP2_1172: Flagellar basal-body rod protein FlgB [K02387]
  L21SP2_1173: Flagellar basal-body rod protein FlgC [K02388]
  L21SP2_1185: Flagellar basal-body rod modification protein FlgD [K02389]
  L21SP2_1186: Flagellar hook protein FlgE [K02390]
  L21SP2_1416: Flagellar basal-body rod protein FlgF [K02391]
  L21SP2_1417: Flagellar basal-body rod protein FlgG [K02392]
  L21SP2_1418: Flagellar protein FlgJ (peptidoglycan hydrolase) [K02395]
  L21SP2_1228: Flagellar hook-associated protein FlgK [K02396]
  L21SP2_1229: Flagellar hook-associated protein FlgL [K02397]
  L21SP2_1240: Flagellin protein FlaA [K02406]
  L21SP2_1242: Flagellin protein FlaA [K02406]
  L21SP2_1756: Flagellin protein FlaA [K02406]
  L21SP2_1238: Flagellar hook-associated protein FliD [K02407]
  L21SP2_0287: Flagellar biosynthesis protein FliS [K02422]
  L21SP2_1188: Flagellar motor rotation protein MotA [K02556]
  L21SP2_1189: Flagellar motor rotation protein MotB [K02557]
  L21SP2_1419: RNA polymerase sigma factor RpoD [K03086]
  L21SP2_0929: RNA polymerase sigma factor RpoD [K03086]
  L21SP2_1771: RNA polymerase sigma factor RpoD [K03086]
  L21SP2_2117: RNA polymerase sigma factor RpoD [K03086]
  L21SP2_3297: RNA polymerase sigma-54 factor RpoN [K03092]
  L21SP2_1204: RNA polymerase sigma factor for flagellar operon [K02405]

## Related pathways
  Bacterial chemotaxis; Bacterial secretion system
